A KEGG organism pathway
Organism: Orrella dioscoreae (Prokaryotes > Bacteria > Betaproteobacteria > Orrella)
Derived from the reference map by orthology, which does not show that the pathway is active here.

[Reactions]
* Links L-Aspartate 4-semialdehyde and L-2,4-Diaminobutanoate. L-Glutamate + L-Aspartate 4-semialdehyde <=> 2-Oxoglutarate + L-2,4-Diaminobutanoate (R06977, EC 2.6.1.76). Catalysed by diaminobutyrate-2-oxoglutarate transaminase: ODI_R1923.
* Pre-alcaligin + ATP <=> Alcaligin + Diphosphate + AMP (R13592, EC 6.3.2.-). Catalysed by alcaligin synthetase: ODI_R2473.
* Cadaverine + FADH2 + Oxygen <=> N-Hydroxycadaverine + FAD + H2O (R13598, EC 1.14.13.-). Catalysed by putrescine/cadaverine/1,3-diaminopropane N-hydroxylase: ODI_R2471, ODI_R2527.
* N-Hydroxycadaverine + Succinyl-CoA <=> N1-Hydroxy-N1-succinylcadaverine + CoA (R13599, EC 2.3.1.-). Catalysed by hydroxycadaverine acyltransferase: ODI_R2472.

[Compounds on the reference map, across all species]
L-Glutamate; L-Lysine; L-Serine; L-Ornithine; Putrescine; Citrate; 3,4-Dihydroxybenzoate; Spermidine; L-Aspartate 4-semialdehyde; D-Ornithine; 1,3-Diaminopropane; O-Phospho-L-serine; N6-Hydroxy-L-lysine; Cadaverine; 3-Dehydroshikimate; L-2,4-Diaminobutanoate; L-2,3-Diaminopropanoate; N6-Acetyl-N6-hydroxy-L-lysine; Aerobactin; Deferoxamine; N2-Citryl-N6-acetyl-N6-hydroxy-L-lysine; 3,4-Dihydroxybenzoyl-[aryl-carrier protein]; (3,4-Dihydroxybenzoyl)adenylate; N-Citryl-spermidine; N1-(3,4-Dihydroxybenzoyl)-N8-citryl spermidine; N-[(2S)-2-Amino-2-carboxyethyl]-L-glutamate; N8,N'8-Citryl-bis(spermidine); N1-(3,4-Dihydroxybenzoyl)-N8,N'8-citryl-bis(spermidine); 2-[(L-Alanin-3-ylcarbamoyl)methyl]-2-hydroxybutanedioate; 2-[(2-Aminoethylcarbamoyl)methyl]-2-hydroxybutanedioate; 2-[(L-Alanin-3-ylcarbamoyl)methyl]-3-(2-aminoethylcarbamoyl)-2-hydroxypropanoate; Staphyloferrin B; N5-Citryl-D-ornithine; Staphyloferrin A; Petrobactin; N-Hydroxyputrescine; Pre-putrebactin; Putrebactin; N1-Hydroxy-N1-succinylputrescine; N1-Hydroxy-N1-succinylcadaverine; Bisucaberin B; Bisucaberin; O-Citrylserine; N-Citryl-ethanolamine; Diaminobutyryl-citryl-ethanolamine; alpha-Ketoglutaryl-diaminobutyryl-citryl-ethanolamine; Diaminobutyryl-citryl-ethanolamino-alpha-ketoglutarate; Achromobactin; Vibrioferrin; 4-[[(3S)-4-Amino-3-hydroxybutyl]-hydroxyamino]-4-oxobutanoic acid; Alcaligin; N-Hydroxycadaverine; Desferrioxamine G1; Desferrioxamine E; N4-Hydroxy-1-aminopropane; N4-Acetyl-N4-hydroxy-1-aminopropane; N1-Citryl-N4-acetyl-N4-hydroxy-1-aminopropane; Schizokinen; Rhizobactin 1021; Alanyl-O-citryl-aminoehanol; N-Hydroxy-N-acetylcadaverine; Rhizoferrin; N-Citryputrescine; N-Citrylornithine; Pre-alcaligin

Name of this pathway: Biosynthesis of various siderophores - Orrella dioscoreae
KEGG pathway odi00975
Class: Metabolism > Biosynthesis of other secondary metabolites
